Organism: Paraburkholderia phytofirmans OLGA172. Proteins placed by automatic annotation (unreviewed entries).

Member: glutathione gamma-glutamate hydrolase (EC 3.4.19.13); gamma-glutamyltransferase (EC 2.3.2.2). Genes: AYM40_31930 (A0A167WHN8)
  an S-substituted glutathione + H2O = an S-substituted L-cysteinylglycine + L-glutamate [RHEA:59468]
  an N-terminal (5-L-glutamyl)-[peptide] + an alpha-amino acid = 5-L-glutamyl amino acid + an N-terminal L-alpha-aminoacyl-[peptide] [RHEA:23904]
  glutathione + H2O = L-cysteinylglycine + L-glutamate [RHEA:28807]
Member: glutathione gamma-glutamate hydrolase (EC 3.4.19.13); gamma-glutamyltransferase (EC 2.3.2.2). Genes: AYM40_14285 (A0A160FLU4)
  an S-substituted glutathione + H2O = an S-substituted L-cysteinylglycine + L-glutamate [RHEA:59468]
  glutathione + H2O = L-cysteinylglycine + L-glutamate [RHEA:28807]
  an N-terminal (5-L-glutamyl)-[peptide] + an alpha-amino acid = 5-L-glutamyl amino acid + an N-terminal L-alpha-aminoacyl-[peptide] [RHEA:23904]

Pathway: glutathione metabolism (sulfur metabolism) in Paraburkholderia phytofirmans OLGA172.
